L-methionine biosynthesis via salvage pathway in Streptomyces broussonetiae

Class: Amino-acid biosynthesis. Proteins placed by automatic annotation (unreviewed entries).

Sub-pathway: L-methionine from S-methyl-5-thio-alpha-D-ribose 1-phosphate
Step 1 of 6: S-methyl-5-thioribose-1-phosphate isomerase (EC 5.3.1.23). Genes: mtnA (GQF42_18695, A0A6I6N345)
  5-(methylsulfanyl)-alpha-D-ribose 1-phosphate = 5-(methylsulfanyl)-D-ribulose 1-phosphate [RHEA:19989]
Step 5 of 6: acireductone dioxygenase (Ni(2+)-requiring) (EC 1.13.11.53); acireductone dioxygenase (Fe(2+)-requiring) (EC 1.13.11.54). Genes: mtnD (GQF42_30080, A0A6I6NAK9)
  1,2-dihydroxy-5-(methylsulfanyl)pent-1-en-3-one + O2 = 3-(methylsulfanyl)propanoate + CO + formate + 2 H(+) [RHEA:14161]
  1,2-dihydroxy-5-(methylsulfanyl)pent-1-en-3-one + O2 = 4-methylsulfanyl-2-oxobutanoate + formate + 2 H(+) [RHEA:24504]
